Organism: Mus musculus (translated from human by orthology)
Evidence: text mining, prediction, high-throughput screens or automatic expansion of pathway diagrams; not curated as such by hand

Text-mined or predicted regulation:
Phosphorylation at Ser304 by Dipk2a [Sparser; PMID 19368836]

Target: Sh3rf1
Identifier: Q69ZI1
Protein name: E3 ubiquitin-protein ligase SH3RF1